FMN biosynthesis in Aspergillus alliaceus

Class: Cofactor biosynthesis. Proteins placed by automatic annotation (unreviewed entries).

Sub-pathway: FMN from riboflavin (ATP route)
Step 1 of 1: riboflavin kinase (EC 2.7.1.26). Genes: FMN1 (ETB97_007736, A0A5N6FKY5)
  riboflavin + ATP = FMN + ADP + H(+) [RHEA:14357]
